Organism: Blautia liquoris. Proteins placed by automatic annotation (unreviewed entries).

Sub-pathway: 5-amino-1-(5-phospho-D-ribosyl)imidazole-4-carboxamide from 5-amino-1-(5-phospho-D-ribosyl)imidazole-4-carboxylate
Step 2 of 2: adenylosuccinate lyase (EC 4.3.2.2). Genes: INP51_02375 (A0A7M2RKH6)
  (2S)-2-[5-amino-1-(5-phospho-beta-D-ribosyl)imidazole-4-carboxamido]succinate = 5-amino-1-(5-phospho-beta-D-ribosyl)imidazole-4-carboxamide + fumarate [RHEA:23920]
  N(6)-(1,2-dicarboxyethyl)-AMP = fumarate + AMP [RHEA:16853]

Pathway: IMP biosynthesis via de novo pathway (purine metabolism) in Blautia liquoris.
